L-isoleucine biosynthesis in Penicillium coprophilum

Class: Amino-acid biosynthesis. Proteins placed by automatic annotation (unreviewed entries).

Sub-pathway: 2-oxobutanoate from L-threonine
Step 1 of 1: threonine ammonia-lyase (EC 4.3.1.19). Genes: PENCOP_c007G05466 (A0A1V6ULA6)
  L-threonine = 2-oxobutanoate + NH4(+) [RHEA:22108]

Sub-pathway: L-isoleucine from 2-oxobutanoate
Step 1 of 4: acetolactate synthase (EC 2.2.1.6). Genes: PENCOP_c021G05567 (A0A1V6U782), PENCOP_c005G01298 (A0A1V6URP8)
  2 pyruvate + H(+) = (2S)-2-acetolactate + CO2 [RHEA:25249]
Step 2 of 4: ketol-acid reductoisomerase (NADP(+)) (EC 1.1.1.86); ketol-acid reductoisomerase [NAD(P)(+)] (EC 1.1.1.383). Genes: PENCOP_c008G05612 (A0A1V6UIQ2)
  (2R)-2,3-dihydroxy-3-methylbutanoate + NADP(+) = (2S)-2-acetolactate + NADPH + H(+) [RHEA:22068]
  (2R,3R)-2,3-dihydroxy-3-methylpentanoate + NADP(+) = (S)-2-ethyl-2-hydroxy-3-oxobutanoate + NADPH + H(+) [RHEA:13493]
Step 3 of 4: dihydroxy-acid dehydratase (EC 4.2.1.9). Genes: PENCOP_c004G04067 (A0A1V6UUY5)
  (2R,3R)-2,3-dihydroxy-3-methylpentanoate = (S)-3-methyl-2-oxopentanoate + H2O [RHEA:27694]
  (2R)-2,3-dihydroxy-3-methylbutanoate = 3-methyl-2-oxobutanoate + H2O [RHEA:24809]

Not placed at a step:
Other members. Genes: PENCOP_c012G00357 (A0A1V6UCI3)
